Organism: Ostreococcus lucimarinus
Source: MapMan bin assignment (Mercator4 X4, Ensembl Plants 39)

Genes assigned to this bin (1):
- OSTLU_8400 (predicted protein)

MapMan bin: Cell cycle > organelle machineries > DNA replication > DNA recombination > Whirly-type recombination mediator
Identifier: 13.5.1.7.1
Parent bin: Cell cycle > organelle machineries > DNA replication > DNA recombination
